Pathway: Degradation of flavonoids - Streptomyces actuosus
KEGG pathway sact00946
Organism: Streptomyces actuosus (Prokaryotes > Bacteria > Actinomycetota > Streptomyces)
Derived from the reference map by orthology, which does not show that the pathway is active here.
Only part of this genome's gene assignments is listed here.
Class: Metabolism > Biosynthesis of other secondary metabolites

[Reactions]
* Daidzin => Daidzein. Daidzin + H2O <=> Daidzein + beta-D-Glucose (R13051, EC 3.2.1.21). Catalysed by beta-glucosidase: DMT42_27605, DMT42_28305, DMT42_28820; beta-glucosidase: DMT42_12995, DMT42_14800, DMT42_31815, DMT42_35445.
* Genistin => Genistein. Genistin + H2O <=> Genistein + beta-D-Glucose (R13052, EC 3.2.1.21). Catalysed by beta-glucosidase: DMT42_27605, DMT42_28305, DMT42_28820; beta-glucosidase: DMT42_12995, DMT42_14800, DMT42_31815, DMT42_35445.
* Isoquercitrin => Quercetin. Isoquercitrin + H2O <=> Quercetin + beta-D-Glucose (R13065, EC 3.2.1.21). Catalysed by beta-glucosidase: DMT42_27605, DMT42_28305, DMT42_28820; beta-glucosidase: DMT42_12995, DMT42_14800, DMT42_31815, DMT42_35445.
* Naringenin 7-O-beta-D-glucoside => Naringenin. Naringenin 7-O-beta-D-glucoside + H2O <=> Naringenin + beta-D-Glucose (R13081, EC 3.2.1.21). Catalysed by beta-glucosidase: DMT42_27605, DMT42_28305, DMT42_28820; beta-glucosidase: DMT42_12995, DMT42_14800, DMT42_31815, DMT42_35445.
